Propanoate metabolism - Peptostreptococcus equinus
KEGG pathway peb00640
Organism: Peptostreptococcus equinus (Prokaryotes > Bacteria > Clostridia > Peptostreptococcus)
The steps and any description are KEGG's general ones. This genome's genes are matched to them by orthology.
Class: Metabolism > Carbohydrate metabolism

Reactions:
  Propanoyl phosphate <=> Propanoyl-CoA. Propanoyl-CoA + Orthophosphate <=> Propanoyl phosphate + CoA (R00921, EC 2.3.1.8). Catalysed by phosphate acetyltransferase: pta (O0R46_03765).
  2-Oxobutanoate <=> Propanoyl-CoA. 2-Oxobutanoate + CoA <=> Propanoyl-CoA + Formate (R06987, EC 2.3.1.54). Catalysed by formate C-acetyltransferase: pflB (O0R46_06945).
  Propanoate <=> Propanoyl-CoA. Acetyl-CoA + Propanoate <=> Acetate + Propanoyl-CoA (R00928, EC 2.8.3.1). Catalysed by propionate CoA-transferase: O0R46_09050.
  Propanoate <=> Propanoyl phosphate. ATP + Propanoate <=> ADP + Propanoyl phosphate (R01353, EC 2.7.2.1). Catalysed by acetate kinase: O0R46_06275.
  Propenoyl-CoA => Propanoyl-CoA. Propanoyl-CoA + NAD+ <=> Propenoyl-CoA + NADH + H+ (R10161, EC 1.3.1.95). Catalysed by acrylyl-CoA reductase (NADH): O0R46_01435.
  Acetyl-CoA => Malonyl-CoA. ATP + Acetyl-CoA + HCO3- <=> ADP + Orthophosphate + Malonyl-CoA (R00742, EC 6.4.1.2). Catalysed by acetyl-CoA carboxylase, biotin carboxylase subunit: O0R46_06705; acetyl-CoA carboxylase carboxyl transferase subunit alpha: O0R46_06695; acetyl-CoA carboxylase carboxyl transferase subunit beta: accD (O0R46_06700).
  (S)-Lactate <=> Lactoyl-CoA. Lactoyl-CoA + Propanoate <=> (S)-Lactate + Propanoyl-CoA (R01449, EC 2.8.3.1). Catalysed by propionate CoA-transferase: O0R46_09050.

Compounds on the reference map, across all species:
Acetyl-CoA; Succinate; Thiamin diphosphate; Malonyl-CoA; Succinyl-CoA; beta-Alanine; Propanoyl-CoA; 2-Oxobutanoate; Glycerone phosphate; Propanoate; (S)-Lactate; 3-Oxopropanoate; (S)-Lactaldehyde; Propanal; Acrylic acid; Methylglyoxal; Propane-1,2-diol; (S)-Methylmalonyl-CoA; Propynoate; Lactoyl-CoA; Propenoyl-CoA; 3-Hydroxypropanoate; (R)-Methylmalonyl-CoA; Methylmalonate; 2-Methylcitrate; beta-Alanyl-CoA; Propanoyl phosphate; (Z)-But-2-ene-1,2,3-tricarboxylate; (2S,3R)-3-Hydroxybutane-1,2,3-tricarboxylate; Hydroxyacetone; 3-Hydroxypropionyl-CoA; Propane-1-ol; Propionyladenylate; 2-Hydroxybutanoic acid; 3-Oxopropionyl-CoA; (S)-Methylmalonate semialdehyde; Enzyme N6-(lipoyl)lysine; Enzyme N6-(dihydrolipoyl)lysine; 2-(alpha-Hydroxypropyl)thiamine diphosphate; Enzyme N6-(S-propyldihydrolipoyl)lysine; 2-Methyl-trans-aconitate

Related pathways:
  Glycolysis / Gluconeogenesis; Citrate cycle (TCA cycle); Glycine, serine and threonine metabolism; Cysteine and methionine metabolism; beta-Alanine metabolism; Pyruvate metabolism; Pantothenate and CoA biosynthesis
